A KEGG organism pathway
Organism: Corynebacterium testudinoris (Prokaryotes > Bacteria > Actinomycetota > Corynebacterium)
Derived from the reference map by orthology, which does not show that the pathway is active here.

Genes:
- rne (CTEST_09900): ribonuclease, Rne/Rng family [K08300; EC 3.1.26.12]
- eno (CTEST_04245): enolase [K01689; EC 4.2.1.11]
- pnp (CTEST_07965): polyribonucleotide nucleotidyltransferase [K00962; EC 2.7.7.8]
- CTEST_05085: ATP-dependent RNA helicase CsdA [K05592; EC 5.6.2.7]
- CTEST_03880: ATP-dependent DNA helicase, RecQ-like [K03654; EC 5.6.2.4]
- rho (CTEST_05305): transcription termination factor Rho [K03628]
- CTEST_07935: putative hydrolase of the metallo-beta-lactamase superfamily [K12574; EC 3.1.-.-]
- dnaK (CTEST_12115): chaperone protein DnaK [K04043]
- groL1 (CTEST_02450): chaperonin GroL [K04077; EC 5.6.1.7]
- groL2 (CTEST_11775): chaperonin GroL [K04077; EC 5.6.1.7]
- ppk2A (CTEST_04005): polyphosphate kinase 2 [K22468; EC 2.7.4.34]
- CTEST_11760: polyphosphate kinase 2 [K22468; EC 2.7.4.34]
- CTEST_13080: tRNA adenylyltransferase [K00974; EC 2.7.7.72, 3.1.3.-, 3.1.4.-]

This pathway is RNA degradation - Corynebacterium testudinoris.
KEGG pathway cted03018
Class: Genetic Information Processing > Folding, sorting and degradation
